Propanoate metabolism - Bacillus stercoris
KEGG pathway bstr00640
Organism: Bacillus stercoris (Prokaryotes > Bacteria > Bacilli > Bacillus)
The steps and any description are KEGG's general ones. This genome's genes are matched to them by orthology.
Class: Metabolism > Carbohydrate metabolism

Reactions:
- Propanoyl-CoA <=> Propenoyl-CoA. Electron-transferring flavoprotein + Propanoyl-CoA <=> Reduced electron-transferring flavoprotein + Propenoyl-CoA (R04432, EC 1.3.8.1). Catalysed by butyryl-CoA dehydrogenase: acdA (QI003_22085).
- 3-Oxopropanoate => Acetyl-CoA. 3-Oxopropanoate + CoA + NAD+ <=> Acetyl-CoA + CO2 + NADH + H+ (R00705, EC 1.2.1.18, 1.2.1.27). Catalysed by malonate-semialdehyde dehydrogenase (acetylating) / methylmalonate-semialdehyde dehydrogenase: iolA (QI003_23440).
- 3-Oxopropanoate => Acetyl-CoA. 3-Oxopropanoate + CoA + NADP+ <=> Acetyl-CoA + CO2 + NADPH + H+ (R00706, EC 1.2.1.18). Catalysed by malonate-semialdehyde dehydrogenase (acetylating) / methylmalonate-semialdehyde dehydrogenase: iolA.
- Propanoyl-CoA => (S)-Methylmalonyl-CoA. ATP + Propanoyl-CoA + HCO3- <=> ADP + Orthophosphate + (S)-Methylmalonyl-CoA (R01859, EC 6.4.1.3). Catalysed by propionyl-CoA carboxylase beta subunit: yqjD (QI003_15330).
- (S)-Methylmalonyl-CoA <=> (R)-Methylmalonyl-CoA. (R)-Methylmalonyl-CoA <=> (S)-Methylmalonyl-CoA (R02765, EC 5.1.99.1). Catalysed by methylmalonyl-CoA/ethylmalonyl-CoA epimerase: mce (QI003_15335).
- 2-Methylcitrate => (Z)-But-2-ene-1,2,3-tricarboxylate. 2-Methylcitrate <=> (Z)-But-2-ene-1,2,3-tricarboxylate + H2O (R04424, EC 4.2.1.79). Catalysed by 2-methylcitrate dehydratase: mmgE (QI003_15440).
- (2S,3R)-3-Hydroxybutane-1,2,3-tricarboxylate <=> Succinate. (2S,3R)-3-Hydroxybutane-1,2,3-tricarboxylate <=> Pyruvate + Succinate (R00409, EC 4.1.3.30). Catalysed by methylisocitrate lyase: prpB (QI003_15435).
- Propanoyl-CoA <=> Propionyladenylate. Propionyladenylate + CoA <=> AMP + Propanoyl-CoA (R00926, EC 6.2.1.1). Catalysed by acetyl-CoA synthetase: ytcI (QI003_17985), acsA (QI003_18050).
- Propionyladenylate <=> Propanoate. ATP + Propanoate <=> Diphosphate + Propionyladenylate (R01354, EC 6.2.1.1). Catalysed by acetyl-CoA synthetase: ytcI, acsA.
- Propanoyl phosphate <=> Propanoyl-CoA. Propanoyl-CoA + Orthophosphate <=> Propanoyl phosphate + CoA (R00921, EC 2.3.1.8). Catalysed by phosphate acetyltransferase: pta (QI003_22335).
- Thiamin diphosphate + 2-Oxobutanoate => 2-(alpha-Hydroxypropyl)thiamine diphosphate. 2-Oxobutanoate + Thiamin diphosphate <=> 2-(alpha-Hydroxypropyl)thiamine diphosphate + CO2 (R10996, EC 1.2.4.4). Catalysed by 2-oxoisovalerate dehydrogenase E1 component subunit alpha: bfmBAA (QI003_15400); 2-oxoisovalerate dehydrogenase E1 component subunit beta: bfmBAB (QI003_15395).
- 2-(alpha-Hydroxypropyl)thiamine diphosphate + Enzyme N6-(lipoyl)lysine <=> Enzyme N6-(S-propyldihydrolipoyl)lysine + Thiamin diphosphate (R10997, EC 1.2.4.4). Catalysed by 2-oxoisovalerate dehydrogenase E1 component subunit alpha: bfmBAA; 2-oxoisovalerate dehydrogenase E1 component subunit beta: bfmBAB.
- Enzyme N6-(S-propyldihydrolipoyl)lysine => Enzyme N6-(dihydrolipoyl)lysine + Propanoyl-CoA. Propanoyl-CoA + Enzyme N6-(dihydrolipoyl)lysine <=> CoA + Enzyme N6-(S-propyldihydrolipoyl)lysine (R10998, EC 2.3.1.168). Catalysed by 2-oxoisovalerate dehydrogenase E2 component (dihydrolipoyl transacylase): bfmBB (QI003_15390).
- Enzyme N6-(dihydrolipoyl)lysine => Enzyme N6-(lipoyl)lysine. Enzyme N6-(dihydrolipoyl)lysine + NAD+ <=> Enzyme N6-(lipoyl)lysine + NADH + H+ (R07618, EC 1.8.1.4). Catalysed by dihydrolipoyl dehydrogenase: acoL (QI003_04405), lpdA (QI003_07895), lpdA (QI003_15405).
- Propanoate <=> Propanoyl phosphate. ATP + Propanoate <=> ADP + Propanoyl phosphate (R01353, EC 2.7.2.1). Catalysed by acetate kinase: ackA (QI003_17935).
- Propenoyl-CoA => Propanoyl-CoA. Propanoyl-CoA + NADP+ <=> Propenoyl-CoA + NADPH + H+ (R00919, EC 1.3.1.-). Catalysed by acrylyl-CoA reductase (NADPH): yhfP (QI003_05615).
- beta-Alanine <=> 3-Oxopropanoate. beta-Alanine + 2-Oxoglutarate <=> 3-Oxopropanoate + L-Glutamate (R00908, EC 2.6.1.19). Catalysed by 4-aminobutyrate aminotransferase / (S)-3-amino-2-methylpropionate transaminase / 5-aminovalerate transaminase: gabT (QI003_02210).
- Acetyl-CoA => Malonyl-CoA. ATP + Acetyl-CoA + HCO3- <=> ADP + Orthophosphate + Malonyl-CoA (R00742, EC 6.4.1.2). Catalysed by acetyl-CoA carboxylase, biotin carboxylase subunit: QI003_09870, QI003_13295, accC (QI003_15555); acetyl-CoA carboxylase carboxyl transferase subunit alpha: accA (QI003_17790); acetyl-CoA carboxylase carboxyl transferase subunit beta: accD (QI003_17795); acetyl-CoA carboxylase biotin carboxyl carrier protein: accB (QI003_15560), QI003_09865, QI003_13290.
- (S)-Methylmalonate semialdehyde => Propanoyl-CoA. (S)-Methylmalonate semialdehyde + CoA + NAD+ <=> Propanoyl-CoA + CO2 + NADH + H+ (R00935, EC 1.2.1.27). Catalysed by malonate-semialdehyde dehydrogenase (acetylating) / methylmalonate-semialdehyde dehydrogenase: iolA.
- Succinate <=> Succinyl-CoA. ATP + Succinate + CoA <=> ADP + Orthophosphate + Succinyl-CoA (R00405, EC 6.2.1.5). Catalysed by succinyl-CoA synthetase alpha subunit: sucD (QI003_08650), sucD (QI003_12075); succinyl-CoA synthetase beta subunit: sucC (QI003_08645), sucC (QI003_12070).
- 2-Hydroxybutanoic acid <=> 2-Oxobutanoate. 2-Hydroxybutanoic acid + NAD+ <=> 2-Oxobutanoate + NADH + H+ (R01000, EC 1.1.1.27). Catalysed by L-lactate dehydrogenase: lctE (QI003_01760).
- Glycerone phosphate => Methylglyoxal. Glycerone phosphate <=> Methylglyoxal + Orthophosphate (R01016, EC 4.2.3.3). Catalysed by methylglyoxal synthase: mgsA (QI003_11160), mgsA (QI003_14590).
- (S)-Lactaldehyde <=> Methylglyoxal. (S)-Lactaldehyde + NADP+ <=> Methylglyoxal + NADPH + H+ (R02260, EC 1.1.1.283). Catalysed by methylglyoxal/glyoxal reductase: ytbE (QI003_17715), pgoN (QI003_20190).

Modules complete in this genome:
- Methylcitrate cycle (M00982)
